# Starch and sucrose metabolism - Exiguobacterium profundum
KEGG pathway epf00500
Organism: Exiguobacterium profundum (Prokaryotes > Bacteria > Bacilli > Exiguobacterium)
Derived from the reference map by orthology, which does not show that the pathway is active here.
Class: Metabolism > Carbohydrate metabolism

Glycogen biosynthesis, glucose-1P => glycogen/starch (module M00854, complete in this genome)
1) D-Glucose 1-phosphate => UDP-glucose. UTP + D-Glucose 1-phosphate <=> Diphosphate + UDP-glucose (R00289, EC 2.7.7.9). Catalysed by UTP--glucose-1-phosphate uridylyltransferase: galU (OE059_04390).
2) UDP-glucose => Amylose. Reaction R00292. No gene is listed for this step.
3) From the substrate of step 1: D-Glucose 1-phosphate => ADP-glucose. ATP + D-Glucose 1-phosphate <=> Diphosphate + ADP-glucose (R00948, EC 2.7.7.27). Catalysed by glucose-1-phosphate adenylyltransferase: glgD (OE059_11410), OE059_11415.
4) ADP-glucose => Amylose. ADP-glucose + Amylose <=> ADP + Amylose (R02421, EC 2.4.1.21). Catalysed by starch synthase: glgA (OE059_11405).
5) Amylose <=> Starch (R02110, EC 2.4.1.18). Catalysed by 1,4-alpha-glucan branching enzyme: OE059_06075.

Glycogen degradation, glycogen => glucose-6P (module M00855, partly present)
1) Starch => D-Glucose 1-phosphate. Starch + Orthophosphate <=> Amylose + D-Glucose 1-phosphate (R02111, EC 2.4.1.1). Catalysed by glycogen phosphorylase: OE059_11400; pullulanase: pulA (OE059_03535), pulA (OE059_05260), pulA (OE059_13640).
2) D-Glucose 1-phosphate <=> D-Glucose 6-phosphate (R08639, EC 5.4.2.2). Catalysed by phosphoglucomutase: OE059_11390.

Further reactions
D-Glucose => D-Glucose 6-phosphate. ATP + D-Glucose <=> ADP + D-Glucose 6-phosphate (R00299, EC 2.7.1.2). Catalysed by glucokinase: OE059_06115.
beta-D-Glucose 1-phosphate <=> D-Glucose 6-phosphate (R11310, EC 5.4.2.6). Catalysed by beta-phosphoglucomutase: pgmB (OE059_03930).
D-Glucose 6-phosphate <=> D-Fructose 6-phosphate (R00771, EC 5.3.1.9). Catalysed by glucose-6-phosphate isomerase: OE059_05140.
alpha,alpha'-Trehalose 6-phosphate => D-Glucose + D-Glucose 6-phosphate. H2O + alpha,alpha'-Trehalose 6-phosphate <=> D-Glucose + D-Glucose 6-phosphate (R00837, EC 3.2.1.93). Catalysed by trehalose-6-phosphate hydrolase: treC (OE059_03980).
alpha,alpha-Trehalose => alpha,alpha'-Trehalose 6-phosphate. alpha,alpha-Trehalose + Protein N(pi)-phospho-L-histidine <=> alpha,alpha'-Trehalose 6-phosphate + Protein histidine (R02780, EC 2.7.1.201). Catalysed by sugar PTS system EIIA component: OE059_03880, OE059_14315; trehalose PTS system EIIBC or EIIBCA component: treP (OE059_03975).
Cellobiose => D-Glucose. Cellobiose + H2O <=> 2 D-Glucose (R00306, EC 3.2.1.21). Catalysed by beta-glucosidase: OE059_14785; beta-glucosidase: OE059_12890.
Cellobiose => 6-Phospho-beta-D-glucosyl-(1,4)-D-glucose. Protein N(pi)-phospho-L-histidine + Cellobiose <=> Protein histidine + 6-Phospho-beta-D-glucosyl-(1,4)-D-glucose (R11172, EC 2.7.1.205). Catalysed by cellobiose PTS system EIIA component: OE059_02995, OE059_14265; cellobiose PTS system EIIB component: OE059_02990, OE059_14270; cellobiose PTS system EIIC component: OE059_03000, celB (OE059_14260).
6-Phospho-beta-D-glucosyl-(1,4)-D-glucose => D-Glucose 6-phosphate + D-Glucose. 6-Phospho-beta-D-glucosyl-(1,4)-D-glucose + H2O <=> D-Glucose + D-Glucose 6-phosphate (R00839, EC 3.2.1.86). Catalysed by 6-phospho-beta-glucosidase: OE059_03005; 6-phospho-beta-glucosidase: bglA (OE059_07605), OE059_14255.
Cellodextrin => Cellobiose + D-Glucose. Cellodextrin + (n-2) H2O <=> (n-2) D-Glucose + Cellobiose (R02887, EC 3.2.1.21). Catalysed by beta-glucosidase: OE059_14785; beta-glucosidase: OE059_12890.
Starch <=> Dextrin + Maltose (R02112, EC 3.2.1.1, 3.2.1.133). Catalysed by alpha-amylase: amyS (OE059_01805), OE059_06030; cyclomaltodextrinase / maltogenic alpha-amylase / neopullulanase: OE059_11080.
Maltose => D-Glucose. Maltose + H2O <=> 2 D-Glucose (R00028, EC 3.2.1.20). Catalysed by alpha-glucosidase: OE059_01995, OE059_14500.
Maltose => D-Glucose + beta-D-Glucose 1-phosphate. Maltose + Orthophosphate <=> D-Glucose + beta-D-Glucose 1-phosphate (R01555, EC 2.4.1.8). Catalysed by maltose phosphorylase: OE059_11035.
Maltose => Maltose 6'-phosphate. Protein N(pi)-phospho-L-histidine + Maltose <=> Protein histidine + Maltose 6'-phosphate (R04111, EC 2.7.1.208). Catalysed by sugar PTS system EIIA component: OE059_03880, OE059_14315; maltose PTS system EIICB or EIICBA component: OE059_13910.
Maltose 6'-phosphate => Maltose. Maltose 6'-phosphate + H2O <=> Maltose + Orthophosphate (R10486, EC 3.1.3.90). Catalysed by maltose 6'-phosphate phosphatase: OE059_13915.
Dextrin => D-Glucose. Dextrin + H2O <=> D-Glucose + Dextrin (R01791, EC 3.2.1.10). Catalysed by oligo-1,6-glucosidase: OE059_14100.
Cyclomaltodextrin => Maltodextrin. Cyclomaltodextrin + H2O <=> Maltodextrin (R03122, EC 3.2.1.54). Catalysed by cyclomaltodextrinase / maltogenic alpha-amylase / neopullulanase: OE059_11080.
Maltodextrin => Maltose. Maltodextrin + H2O <=> Maltose (R11262, EC 3.2.1.1, 3.2.1.133). Catalysed by alpha-amylase: amyS, OE059_06030; cyclomaltodextrinase / maltogenic alpha-amylase / neopullulanase: OE059_11080.
Sucrose => D-Glucose + D-Fructose. Sucrose + H2O <=> D-Fructose + D-Glucose (R00801, EC 3.2.1.10, 3.2.1.20, 3.2.1.26). Catalysed by oligo-1,6-glucosidase: OE059_14100; alpha-glucosidase: OE059_01995, OE059_14500; beta-fructofuranosidase: OE059_07850.
D-Fructose => D-Fructose 6-phosphate. ATP + D-Fructose <=> ADP + D-Fructose 6-phosphate (R00760, EC 2.7.1.4). Catalysed by fructokinase: OE059_07860.
Sucrose => Sucrose 6-phosphate. Sucrose + Protein N(pi)-phospho-L-histidine <=> Sucrose 6-phosphate + Protein histidine (R00811, EC 2.7.1.211). Catalysed by sucrose PTS system EIIBCA or EIIBC component: OE059_01875, OE059_07855.
Sucrose 6-phosphate => D-Fructose + D-Glucose 6-phosphate. Sucrose 6-phosphate + H2O <=> D-Fructose + D-Glucose 6-phosphate (R03921, EC 3.2.1.26). Catalysed by beta-fructofuranosidase: OE059_07850.
Isomaltose => D-Glucose. Isomaltose + H2O <=> alpha-D-Glucose + D-Glucose (R01718, EC 3.2.1.10). Catalysed by oligo-1,6-glucosidase: OE059_14100.
beta-D-Glucoside => D-Glucose. beta-D-Glucoside + H2O <=> D-Glucose + ROH (R03527, EC 3.2.1.21). Catalysed by beta-glucosidase: OE059_14785; beta-glucosidase: OE059_12890.

Modules complete in this genome
Glycogen biosynthesis, glucose-1P => glycogen/starch (M00854)
